Chorismate biosynthesis in Glossina pallidipes

Class: Metabolic intermediate biosynthesis. Proteins placed by automatic annotation (unreviewed entries).

Sub-pathway: chorismate from D-erythrose 4-phosphate and phosphoenolpyruvate
Step 7 of 7: chorismate synthase (EC 4.2.3.5). Genes: GPAI000607 (A0A1A9Z0X6)
  5-O-(1-carboxyvinyl)-3-phosphoshikimate = chorismate + phosphate [RHEA:21020]
